# Protein biosynthesis > ribosome biogenesis > small ribosomal subunit (SSU) > SSU processome > pre-40S ribosomal subunit nuclear export > export factor (Ltv1)

Organism: Lonicera japonica
Source: MapMan bin assignment (PLAZA 5.0)

Genes assigned to this bin (3):
- Lj4A486G10
- Lj4C484T3
- Lj4C792T1

Identifier: 17.1.3.2.2.1
Parent bin: Protein biosynthesis > ribosome biogenesis > small ribosomal subunit (SSU) > SSU processome > pre-40S ribosomal subunit nuclear export
